Mild drought

Organism: Zea mays ver5
Source: Plant Reactome R-ZMY-9928970

Inferred computationally, by protein orthology, from the curated rice pathway; names of forms and residue numbers follow that pathway's proteins.

Parent pathway: Flowering under drought stress
Child pathways:
- Drought escape (DE) via ABA-dependent pathway
- Drought escape (DE) via ABA-independent pathway

Genes (sub-pathways included) (17): Zm00001eb001670, Zm00001eb014850, Zm00001eb047750, Zm00001eb112080, Zm00001eb122110, Zm00001eb150240, Zm00001eb159890, Zm00001eb184870, Zm00001eb247330, Zm00001eb255970, Zm00001eb271180, Zm00001eb331630, Zm00001eb337600, Zm00001eb380460, Zm00001eb396030, Zm00001eb403750, Zm00001eb418700